# Vitamin B6 metabolism - Sebaldella termitidis
KEGG pathway str00750
Organism: Sebaldella termitidis (Prokaryotes > Bacteria > Fusobacteriota > Sebaldella)
The steps and any description are KEGG's general ones. This genome's genes are matched to them by orthology.
Class: Metabolism > Metabolism of cofactors and vitamins

[Reactions]
* D-Ribose 5-phosphate + D-Glyceraldehyde 3-phosphate + L-Glutamine => Pyridoxal phosphate. D-Ribose 5-phosphate + D-Glyceraldehyde 3-phosphate + L-Glutamine <=> Pyridoxal phosphate + L-Glutamate + 3 H2O + Orthophosphate (R10089, EC 4.3.3.6). Catalysed by pyridoxal 5'-phosphate synthase pdxS subunit: Sterm_2183; pyridoxal 5'-phosphate synthase pdxT subunit: Sterm_2184.
* O-Phospho-4-hydroxy-L-threonine => 4-Hydroxy-L-threonine. O-Phospho-4-hydroxy-L-threonine + H2O <=> 4-Hydroxy-L-threonine + Orthophosphate (R05086, EC 4.2.3.1). Catalysed by threonine synthase: Sterm_2268.
* Pyridoxal => Pyridoxal phosphate. ATP + Pyridoxal <=> ADP + Pyridoxal phosphate (R00174, EC 2.7.1.35). Catalysed by pyridoxine kinase: Sterm_2288.
* Pyridoxine => Pyridoxine phosphate. ATP + Pyridoxine <=> ADP + Pyridoxine phosphate (R01909, EC 2.7.1.35). Catalysed by pyridoxine kinase: Sterm_2288.
* Pyridoxamine => Pyridoxamine phosphate. ATP + Pyridoxamine <=> ADP + Pyridoxamine phosphate (R02493, EC 2.7.1.35). Catalysed by pyridoxine kinase: Sterm_2288.

[Modules complete in this genome]
* Pyridoxal phosphate biosynthesis, R5P + glyceraldehyde-3P + glutamine => pyridoxal-P (M00916)
